Pyrimidine salvage in Paraprevotella xylaniphila YIT 11841

Genome GCF_900683745.1 (Bacteroidota); 6 of 11 orthologous groups present.

- Cdd, Cytidine deaminase (COG0295; EC 3.5.4.5): E0E47_RS02410 (WP_130892774.1, 160 aa)
- Upp, Uracil phosphoribosyltransferase (COG0035; EC 2.4.2.9): E0E47_RS10790 (WP_008626593.1, 219 aa)
- Udk, Uridine kinase (COG0572; EC 2.7.1.48): E0E47_RS00665 (WP_008624704.1, 212 aa), E0E47_RS11240 (WP_130893718.1, 553 aa)
- NrdA, Ribonucleotide reductase alpha subunit (COG0209; EC 1.17.4.1): E0E47_RS07775 (WP_130893371.1, 845 aa)
- Tdk, Thymidine kinase (COG1435; EC 2.7.1.21): E0E47_RS13750 (WP_130893998.1, 200 aa)
- Udp, Uridine phosphorylase (COG2820; EC 2.4.2.3): E0E47_RS04415 (WP_130893008.1, 258 aa), E0E47_RS06395 (WP_130893262.1, 292 aa)
Not found in this genome: SsnA (COG0402), PyrR (COG2065), DeoA (COG0213), NrdB (COG0208), URH1 (COG1957)
